Organism: Vreelandella glaciei. Proteins placed by automatic annotation (unreviewed entries).

Sub-pathway: ADP-L-glycero-beta-D-manno-heptose from D-glycero-beta-D-manno-heptose 7-phosphate
Step 1 of 4: D-glycero-beta-D-manno-heptose-7-phosphate kinase (EC 2.7.1.167); D-glycero-beta-D-manno-heptose 1-phosphate adenylyltransferase (EC 2.7.7.70). Genes: hldE (HZS80_12465, A0A7Z0RYR5)
  D-glycero-beta-D-manno-heptose 7-phosphate + ATP = D-glycero-beta-D-manno-heptose 1,7-bisphosphate + ADP + H(+) [RHEA:27473]
  D-glycero-beta-D-manno-heptose 1-phosphate + ATP + H(+) = ADP-D-glycero-beta-D-manno-heptose + diphosphate [RHEA:27465]
Step 4 of 4: ADP-glyceromanno-heptose 6-epimerase (EC 5.1.3.20). Genes: rfaD (HZS80_12525, A0A7Z0LU93)
  ADP-D-glycero-beta-D-manno-heptose = ADP-L-glycero-beta-D-manno-heptose [RHEA:17577]

Pathway: ADP-L-glycero-beta-D-manno-heptose biosynthesis (nucleotide-sugar biosynthesis) in Vreelandella glaciei.
